MapMan bin: Protein biosynthesis > translation initiation > mRNA loading > eIF4F mRNA unwinding complex
Species: Lupinus albus
Database: MapMan bin assignment (PLAZA 5.0)
Identifier: 17.4.2.3
Parent bin: Protein biosynthesis > translation initiation > mRNA loading
Child terms with annotated genes: Protein biosynthesis > translation initiation > mRNA loading > eIF4F mRNA unwinding complex > component eIF4E (2); Protein biosynthesis > translation initiation > mRNA loading > eIF4F mRNA unwinding complex > component eIF4G (4)

Protein biosynthesis > translation initiation > mRNA loading > eIF4F mRNA unwinding complex > component eIF4E (2):
- Lalb_Chr15g0086561
- Lalb_Chr18g0055081

Protein biosynthesis > translation initiation > mRNA loading > eIF4F mRNA unwinding complex > component eIF4G (4):
Lalb_Chr07g0195211, Lalb_Chr12g0210391, Lalb_Chr13g0290711, Lalb_Chr13g0290721
